A KEGG organism pathway
Organism: Ancylobacter pratisalsi (Prokaryotes > Bacteria > Alphaproteobacteria > Ancylobacter)
Derived from the reference map by orthology, which does not show that the pathway is active here.

Reactions
  Formamide => Ammonia. Formamide + H2O <=> Formate + Ammonia (R00524, EC 3.5.1.49). Catalysed by formamidase: G3A50_02690.
  alpha-Aminopropiononitrile => Alanine. alpha-Aminopropiononitrile + 2 H2O <=> Alanine + Ammonia (R03542, EC 3.5.5.1). Catalysed by nitrilase: G3A50_11335, G3A50_13815.
  gamma-Amino-gamma-cyanobutanoate => Glutamate. gamma-Amino-gamma-cyanobutanoate + 2 H2O <=> Glutamate + Ammonia (R01887, EC 3.5.5.1). Catalysed by nitrilase: G3A50_11335, G3A50_13815.
  L-Asparagine => L-Aspartate. L-Asparagine + H2O <=> L-Aspartate + Ammonia (R00485, EC 3.5.1.1). Catalysed by L-asparaginase: G3A50_09410.
  3-Cyano-L-alanine => gamma-Glutamyl-beta-cyanoalanine. 3-Cyano-L-alanine + L-Glutamate <=> gamma-Glutamyl-beta-cyanoalanine + H2O (R03970, EC 2.3.2.2). Catalysed by gamma-glutamyltranspeptidase / glutathione hydrolase: ggt (G3A50_02700), G3A50_04620, ggt (G3A50_19030).
  3-Aminopropiononitrile => gamma-Glutamyl-beta-aminopropiononitrile. 3-Aminopropiononitrile + L-Glutamate <=> gamma-Glutamyl-beta-aminopropiononitrile + H2O (R03971, EC 2.3.2.2). Catalysed by gamma-glutamyltranspeptidase / glutathione hydrolase: ggt, G3A50_04620.
  Dhurrin => (S)-4-Hydroxymandelonitrile. Dhurrin + H2O <=> (S)-4-Hydroxymandelonitrile + beta-D-Glucose (R10035, EC 3.2.1.21). Catalysed by beta-glucosidase: G3A50_15365.
  Glycine <=> L-Serine. 5,10-Methylenetetrahydrofolate + Glycine + H2O <=> Tetrahydrofolate + L-Serine (R00945, EC 2.1.2.1). Catalysed by glycine hydroxymethyltransferase: G3A50_07840, G3A50_20860.
  Prunasin => Mandelonitrile. Prunasin + H2O <=> Mandelonitrile + D-Glucose (R02558, EC 3.2.1.21). Catalysed by beta-glucosidase: G3A50_15365.
  Amygdalin => Prunasin. Prunasin + D-Glucose <=> Amygdalin + H2O (R02985, EC 3.2.1.21). Catalysed by beta-glucosidase: G3A50_15365.
  Lotaustralin => (2R)-2-Hydroxy-2-methylbutanenitrile. Lotaustralin + H2O <=> (2R)-2-Hydroxy-2-methylbutanenitrile + beta-D-Glucose (R10039, EC 3.2.1.21). Catalysed by beta-glucosidase: G3A50_15365.
  Linamarin => Acetone cyanohydrin. Linamarin + H2O <=> Acetone cyanohydrin + beta-D-Glucose (R10040, EC 3.2.1.21). Catalysed by beta-glucosidase: G3A50_15365.

This pathway is Cyanoamino acid metabolism - Ancylobacter pratisalsi.
KEGG pathway apra00460
Class: Metabolism > Metabolism of other amino acids
